# C5-Branched dibasic acid metabolism - Jatrophihabitans cynanchi
KEGG pathway jcy00660
Organism: Jatrophihabitans cynanchi (Prokaryotes > Bacteria > Actinomycetota > Jatrophihabitans)
Projected from a reference pathway through KEGG orthologs, so not all of it need apply to this organism.
Only part of this genome's gene assignments is listed here.
Class: Metabolism > Carbohydrate metabolism

## Isoleucine biosynthesis, pyruvate => 2-oxobutanoate (module M00535, partly present)
(1) Pyruvate => (R)-2-Methylmalate. Reaction R07399.
(2) (R)-2-Methylmalate <=> 2-Methylmaleate. (R)-2-Methylmalate <=> 2-Methylmaleate + H2O (R03896, EC 4.2.1.35). Catalysed by 3-isopropylmalate/(R)-2-methylmalate dehydratase large subunit: leuC (M6B22_03530); 3-isopropylmalate/(R)-2-methylmalate dehydratase small subunit: leuD (M6B22_03525).
(3) 2-Methylmaleate <=> D-erythro-3-Methylmalate. 2-Methylmaleate + H2O <=> D-erythro-3-Methylmalate (R03898, EC 4.2.1.35). Catalysed by 3-isopropylmalate/(R)-2-methylmalate dehydratase large subunit: leuC; 3-isopropylmalate/(R)-2-methylmalate dehydratase small subunit: leuD.
(4) D-erythro-3-Methylmalate <=> 2-Oxobutanoate. 2-Oxobutanoate + CO2 + NADH + H+ <=> D-erythro-3-Methylmalate + NAD+ (R00994, EC 1.1.1.85). Catalysed by 3-isopropylmalate dehydrogenase: M6B22_03745.

## Further reactions
* Pyruvate => (S)-2-Acetolactate. (S)-2-Acetolactate + CO2 <=> 2 Pyruvate (R00226, EC 2.2.1.6). Catalysed by acetolactate synthase I/II/III large subunit: M6B22_03790, M6B22_09730; acetolactate synthase I/III small subunit: ilvN (M6B22_03785), M6B22_06890.
* Propanoyl-CoA + Glyoxylate <=> L-erythro-3-Methylmalyl-CoA (R00934, EC 4.1.3.24). Catalysed by malyl-CoA/(S)-citramalyl-CoA lyase: M6B22_02735.
* Itaconate <=> Itaconyl-CoA. ATP + Itaconate + CoA <=> ADP + Orthophosphate + Itaconyl-CoA (R02404, EC 6.2.1.5). Catalysed by succinyl-CoA synthetase alpha subunit: sucD (M6B22_08350); succinyl-CoA synthetase beta subunit: sucC (M6B22_08355).
* (3S)-Citramalyl-CoA <=> Pyruvate. (3S)-Citramalyl-CoA <=> Acetyl-CoA + Pyruvate (R00237, EC 4.1.3.25). Catalysed by malyl-CoA/(S)-citramalyl-CoA lyase: M6B22_02735.
